Tetrahydrofolate biosynthesis in Caulifigura coniformis

Class: Cofactor biosynthesis. Proteins placed by automatic annotation (unreviewed entries).

Sub-pathway: 2-amino-4-hydroxy-6-hydroxymethyl-7,8-dihydropteridine diphosphate from 7,8-dihydroneopterin triphosphate
Step 3 of 4: dihydroneopterin aldolase (EC 4.1.2.25). Genes: folB (Pan44_11060, A0A517SAC8)
  7,8-dihydroneopterin = 6-hydroxymethyl-7,8-dihydropterin + glycolaldehyde [RHEA:10540]

Sub-pathway: 7,8-dihydrofolate from 2-amino-4-hydroxy-6-hydroxymethyl-7,8-dihydropteridine diphosphate and 4-aminobenzoate
Step 1 of 2: dihydropteroate synthase (EC 2.5.1.15). Genes: folP (Pan44_05290, A0A517S8Q9)
  (7,8-dihydropterin-6-yl)methyl diphosphate + 4-aminobenzoate = 7,8-dihydropteroate + diphosphate [RHEA:19949]

Not placed at a step:
Other members. Genes: folK_1 (Pan44_11050, A0A517SAD0), folK_2 (Pan44_40080, A0A517SIM7)
